# LOC104801341 targets

Organism: Tarenaya hassleriana
Source: PlantRegMap
Method: promoter motif matches that lie in conserved elements or pass the FunTFBS conservation filter

Targets with a functional binding site (FunTFBS) (35):
LOC104822587, LOC104819687, LOC104799460, LOC104808561, LOC104802108, LOC104825335, LOC104813884, LOC104802192, LOC104807345, LOC104812819, LOC104825818, LOC104824384, LOC104804865, LOC104817607, LOC104824965, LOC104809589, LOC104825206, LOC104799708, LOC104814420, LOC104808563, LOC104800206, LOC104811728, LOC104821528, LOC104798998, LOC104826197,
LOC104803130, LOC104822886, LOC104809212, LOC104803252, LOC104809215, LOC104805326, LOC104819170, LOC104804689, LOC104806914, LOC104810393

Targets with a motif in a conserved element (104):
LOC104805982 TRNAK-CUU LOC104822377 LOC104809001 LOC104799156 LOC104812260 LOC104804081 LOC104819178 LOC104820841 LOC104823923 LOC104814283 LOC104811838 LOC104816202 LOC104801547 LOC104802406 LOC104802979 LOC104800140 LOC104812118 LOC104811475 LOC104827240 LOC104803588 LOC104816099 LOC104813184 LOC104818588 LOC104827468
LOC104801046 LOC104824252 LOC104825799 LOC104813076 TRNAP-AGG LOC104824160 LOC104803928 LOC104803323 TRNAR-CCG LOC104809550 LOC104824159 LOC104811813 LOC104818456 LOC104811281 LOC104807991 LOC104818420 LOC104817095 LOC104812406 LOC104816981 LOC104826286 LOC104821705 LOC104820436 LOC104827236 LOC104809210 LOC104819101
LOC104802981 LOC104825639 LOC104818469 LOC104826565 LOC104815948 LOC104806746 LOC104820775 LOC104817733 LOC104812558 LOC104802601 LOC104803073 LOC104804185 LOC104801328 LOC104821099 LOC104825489 LOC104799340 LOC104810653 LOC104824204 LOC104804520 LOC104823097 LOC104817432 LOC104817154 LOC104815299 LOC104806839 LOC104815597
LOC104810806 LOC104824057 LOC104803641 LOC104817254 LOC104816180 LOC104820299 LOC104803000 LOC104808078 LOC104798952 LOC104815920 LOC104808355 LOC104822395 TRNAD-GUC LOC104801509 LOC104820609 LOC104819372 LOC104813526 LOC104808215 LOC104812884 LOC104816204 LOC104822970 LOC104822539 LOC104810643 LOC104800642 LOC104819774
LOC104821086 LOC104800966 LOC104824273 LOC104806256

Product: NAC domain-containing protein 69-like
